# Cell cycle organisation > mitosis and meiosis > chromosome segregation > kinetochore proteins

Organism: Asparagus officinalis
Source: MapMan bin assignment (PLAZA 5.0)

Cell cycle organisation > mitosis and meiosis > chromosome segregation > kinetochore proteins > kinetochore assembly protein (CENP-C) (2):
evm.TU.AsparagusV1_03.3025.V1.1 evm.TU.AsparagusV1_08.637.V1.1

Cell cycle organisation > mitosis and meiosis > chromosome segregation > kinetochore proteins > NDC80 outer kinetochore complex (4):
- evm.TU.AsparagusV1_06.350.V1.1
- evm.TU.AsparagusV1_08.2446.V1.1
- evm.TU.AsparagusV1_10.459.V1.1
- evm.TU.AsparagusV1_Unassigned.395.V1.1

Cell cycle organisation > mitosis and meiosis > chromosome segregation > kinetochore proteins > center kinetochore protein (Mis12) (1):
- evm.TU.AsparagusV1_10.1878.V1.1

Identifier: 13.3.2.3
Parent bin: Cell cycle organisation > mitosis and meiosis > chromosome segregation
Child terms with annotated genes: Cell cycle organisation > mitosis and meiosis > chromosome segregation > kinetochore proteins > kinetochore assembly protein (CENP-C) (2); Cell cycle organisation > mitosis and meiosis > chromosome segregation > kinetochore proteins > NDC80 outer kinetochore complex (4); Cell cycle organisation > mitosis and meiosis > chromosome segregation > kinetochore proteins > center kinetochore protein (Mis12) (1)
